# TGF-beta signaling pathway - Cephus cinctus (wheat stem sawfly)
KEGG pathway ccin04350
Organism: Cephus cinctus (wheat stem sawfly) (Eukaryotes > Animals > Insects > Hymenoptera)
Projected from a reference pathway through KEGG orthologs, so not all of it need apply to this organism.
Class: Environmental Information Processing > Signal transduction

[Interactions and regulation (reference wiring, genes placed by orthology)]
  107269605 [BMP4] activates tkv/sax/107265058 [BMPR1B].
  tkv/sax/107265058 [BMPR1B] activates Mad/107265061 [SMAD1] by phosphorylation.
  tkv/sax/107265058 [BMPR1B] binds wit and fra.
  Actbeta activates tkv/sax/107265058 [BMPR1B].
  107267961 [NBL1] inhibits gbb/107269605 [BMP4].
  gbb/107269605 [BMP4] activates wit.
  sog inhibits gbb/107269605 [BMP4].
  Mad/107265061 [SMAD1] activates Med.
  107266603 [BAMBI] inhibits tkv/sax/107265058 [BMPR1B].
  The complex of Med + Mad/107265061 [SMAD1] induces expression of emc.
  rl inhibits Mad/107265061 [SMAD1] and Smox.
  Smox activates Med.
  107266603 [BAMBI] inhibits babo.
  babo activates Smox by phosphorylation.
  Dad inhibits Smox and Mad/107265061 [SMAD1].
  Dad binds Smurf.
  Smurf inhibits babo.
  Sara dissociates from Smox.
  The complex of Med + Smox activates the complex of Dp + 107272149 [E2F4_5] + 107272174 [RBL1].
  The complex of Dp + 107272149 [E2F4_5] + 107272174 [RBL1] represses expression of Myc.
  The complex of SkpA + Cul1 + Roc1a inhibits Smox.
  The complex of Smr + HDAC1 + Sin3A inhibits Med.
  107262907 [TGIF1] inhibits Smox.
  107274825 [FST] inhibits Actbeta.
  Actbeta activates put.
  107266603 [BAMBI] inhibits sax.
  sax activates Smox by phosphorylation.
  mts/Pp2A-29B activates 107267208 [RPS6KB]/107271599 [RPS6KB] by dephosphorylation.

[Genes]
  sog (107269241): dorsal-ventral patterning protein Sog isoform X1 [K04657]
  107267961: uncharacterized protein LOC107267961 [K19558]
  107274825: follistatin-A isoform X1 [K04661]
  107269605: protein decapentaplegic [K04662]
  Actbeta (107266830): inhibin beta chain [K22687]
  gbb (107273515): protein 60A [K16621]
  107275008: thrombospondin type-1 domain-containing protein 4 isoform X1 [K23377]
  107263258: thrombospondin type-1 domain-containing protein 4 isoform X1 [K23377]
  107265058: bone morphogenetic protein receptor type-1B isoform X2 [K13578; EC 2.7.11.30]
  tkv (107265999): bone morphogenetic protein receptor type-1B [K13578; EC 2.7.11.30]
  sax (107270568): activin receptor type-1 [K04675; EC 2.7.11.30]
  wit (107275044): bone morphogenetic protein receptor type-2 [K04671; EC 2.7.11.30]
  fra (107271292): neogenin isoform X1 [K06766]
  babo (107267576): TGF-beta receptor type-1 isoform X2 [K04674; EC 2.7.11.30]
  put (107269068): activin receptor type-2A isoform X1 [K13596; EC 2.7.11.30]
  107266603: BMP and activin membrane-bound inhibitor homolog [K10162]
  107265061: mothers against decapentaplegic homolog 9-like [K04676]
  Mad (107270307): protein mothers against dpp [K04676]
  Smox (107275083): mothers against decapentaplegic homolog 3 isoform X1 [K23605]
  Med (107265444): mothers against decapentaplegic homolog 4 isoform X2 [K04501]
  Dad (107265272): mothers against decapentaplegic homolog 6 [K04677]
  Smurf (107273975): E3 ubiquitin-protein ligase SMURF2 isoform X1 [K04678; EC 2.3.2.26]
  Sara (107269512): zinc finger FYVE domain-containing protein 16 isoform X1 [K04679]
  Roc1a (107266769): RING-box protein 1A [K03868; EC 2.3.2.32]
  Cul1 (107270491): cullin-1 isoform X1 [K03347]
  SkpA (107272618): S-phase kinase-associated protein 1 isoform X1 [K03094]
  rl (107271546): mitogen-activated protein kinase 1 [K04371; EC 2.7.11.24]
  Rho1 (107273603): ras-like GTP-binding protein Rho1 isoform X1 [K04513]
  Pp2A-29B (107263664): serine/threonine-protein phosphatase 2A 65 kDa regulatory subunit A alpha isoform isoform X1 [K03456]
  mts (107270123): serine/threonine-protein phosphatase 2A catalytic subunit alpha isoform [K04382; EC 3.1.3.16]
  107267208: ribosomal protein S6 kinase beta-1 [K04688; EC 2.7.11.1]
  107271599: ribosomal protein S6 kinase beta-1 isoform X1 [K04688; EC 2.7.11.1]
  emc (107275067): DNA-binding protein inhibitor ID-2 [K17696]
  107272174: retinoblastoma-like protein 1 isoform X1 [K04681]
  107272149: transcription factor E2F4 isoform X1 [K04682]
  Dp (107273800): transcription factor Dp-1 [K04683]
  107266812: histone acetyltransferase p300 isoform X2 [K04498; EC 2.3.1.48]
  Sin3A (107271568): paired amphipathic helix protein Sin3a isoform X1 [K11644]
  HDAC1 (107264025): histone deacetylase Rpd3 [K06067; EC 3.5.1.98]
  Smr (107266630): uncharacterized protein LOC107266630 isoform X1 [K04650]
  107262907: homeobox protein TGIF2 isoform X2 [K19383]
  Myc (107264700): transcriptional regulator Myc-A isoform X1 [K04377]
